Organism: Vaccinium macrocarpon
Source: MapMan bin assignment (PLAZA 5.0)

ATPase component (1):
vmacro03305

Regulatory component (1):
vmacro22307

MapMan bin: Vesicle trafficking > endocytic trafficking > ESCRT-mediated sorting > VPS4-VTA1 ESCRT-disassembly complex
Identifier: 22.4.1.4
Parent bin: Vesicle trafficking > endocytic trafficking > ESCRT-mediated sorting
Child terms with annotated genes: Vesicle trafficking > endocytic trafficking > ESCRT-mediated sorting > VPS4-VTA1 ESCRT-disassembly complex > ATPase component VPS4/SKD1 (1); Vesicle trafficking > endocytic trafficking > ESCRT-mediated sorting > VPS4-VTA1 ESCRT-disassembly complex > regulatory component VTA1 (1)
